Organism: Rattus norvegicus (translated from human by orthology)
Modification: phosphorylation
Evidence: text mining, prediction, high-throughput screens or automatic expansion of pathway diagrams; not curated as such by hand; the effect may be indirect

Proteins and sites reported downstream:
Stat3: Tyr705 [REACH, Sparser; PMID 20169197]

Upstream protein: A6KAN0